One subsystem of AGORA2 Bacteroides uniformis ERR2230119, a genome-scale metabolic model of Bacteroides uniformis ERR2230119, version 2.01: 8 reactions and 7 genes.

1. 5aizc decarboxylase, EC 4.1.1.21
   5-amino-1-(5-phospho-D-ribosyl)imidazole-4-carboxylate + H+ → 5-amino-1-(5-phospho-D-ribosyl)imidazole + CO2  (cytosol)
   Genes: (ERR2230119.contigs.RAST.CDS.4034 and unknown gene) or ERR2230119.contigs.RAST.CDS.4034

2. 5-Nucleotidase (IMP), EC 3.1.3.5, 3.1.3.99
   H2O + IMP → Inosine + phosphate  (cytosol)
   Genes: ERR2230119.contigs.RAST.CDS.4307 or ERR2230119.contigs.RAST.CDS.4306 or ERR2230119.contigs.RAST.CDS.3293

3. Purine-Nucleoside Phosphorylase (Inosine), EC 2.4.2.1, 2.4.2.15
   Inosine + phosphate ⇌ Hypoxanthine + alpha-D-Ribose 1-phosphate  (cytosol)
   Genes: ERR2230119.contigs.RAST.CDS.1682 or ERR2230119.contigs.RAST.CDS.22

4. Purine-Nucleoside Phosphorylase (Deoxyinosine), EC 2.4.2.1, 2.4.2.4
   Deoxyinosine + phosphate ⇌ 2-Deoxy-D-ribose 1-phosphate + Hypoxanthine  (cytosol)
   Genes: ERR2230119.contigs.RAST.CDS.1682 or ERR2230119.contigs.RAST.CDS.22

5. Purine-Nucleoside Phosphorylase (Deoxyadenosine), EC 2.4.2.1
   2-deoxyadenosine + phosphate ⇌ 2-Deoxy-D-ribose 1-phosphate + Adenine  (cytosol)
   Genes: ERR2230119.contigs.RAST.CDS.1682 or ERR2230119.contigs.RAST.CDS.22

6. Purine-Nucleoside Phosphorylase (Deoxyguanosine), EC 2.4.2.1, 2.4.2.4
   Deoxyguanosine + phosphate ⇌ 2-Deoxy-D-ribose 1-phosphate + Guanine  (cytosol)
   Genes: ERR2230119.contigs.RAST.CDS.22 or ERR2230119.contigs.RAST.CDS.1682

7. Purine-Nucleoside Phosphorylase (Guanosine), EC 2.4.2.1, 2.4.2.15
   Guanosine + phosphate ⇌ Guanine + alpha-D-Ribose 1-phosphate  (cytosol)
   Genes: ERR2230119.contigs.RAST.CDS.1682 or ERR2230119.contigs.RAST.CDS.22

8. Xanthine phosphoribosyltransferase, reversible, EC 2.4.2.22, 2.4.2.8
   Diphosphate + Xanthosine 5-phosphate ⇌ 5-Phospho-alpha-D-ribose 1-diphosphate + Xanthine  (cytosol)
   Genes: ERR2230119.contigs.RAST.CDS.3680

Genes: ERR2230119.contigs.RAST.CDS.4034, ERR2230119.contigs.RAST.CDS.4307, ERR2230119.contigs.RAST.CDS.4306, ERR2230119.contigs.RAST.CDS.3293, ERR2230119.contigs.RAST.CDS.1682, ERR2230119.contigs.RAST.CDS.22, ERR2230119.contigs.RAST.CDS.3680

Subsystem: Purine catabolism